MAPK signaling pathway - fly - Nilaparvata lugens (brown planthopper)
KEGG pathway nlu04013
Organism: Nilaparvata lugens (brown planthopper) (Eukaryotes > Animals > Insects > other Insecta)
Projected from a reference pathway through KEGG orthologs, so not all of it need apply to this organism.
Class: Environmental Information Processing > Signal transduction

The mitogen-activated protein kinase (MAPK) signaling cascades that are highly conserved from yeast to mammals use protein phosphorylation to convey signals intracellularly, and play a crucial role in mitosis, apoptosis, motility and metabolism. In fruit fly, three major classes of MAPK pathways have been distinguished with little or no redundancy, including extracellular signal-regulated kinase (ERK) / Rolled, c-Jun N-terminal kinase (JNK) / Bsk, and p38 kinase. Signals from growth factors or mitogens are dominantly transduced by the ERK pathway, whereas the JNK and p38 pathways are activated mostly by environmental stresses. The MAPK signaling cascades are typically linked to regulation of gene expression, because transcription factors are often the targets of regulatory phosphorylation events.

Interactions and regulation (reference wiring, genes placed by orthology):
* 111055253 [VN] activates Egfr.
* Egfr activates Shc and dos.
* Shc activates Sos/111063372 [SOS].
* Sos/111063372 [SOS] activates 111054979 [KRAS]/111057721 [KRAS].
* 111054979 [KRAS]/111057721 [KRAS] activates 120352284 [BRAF]/111060035 [BRAF].
* 120352284 [BRAF]/111060035 [BRAF] binds 14-3-3zeta.
* 120352284 [BRAF]/111060035 [BRAF] phosphorylates 120353160 [MAP2K1]/111058821 [MAP2K1].
* 120353160 [MAP2K1]/111058821 [MAP2K1] phosphorylates 111043261 [ERK].
* 111043261 [ERK] inhibits cic, gro/111044466 [GRO] and 111062771 [ETV6_7]/111049514 [ETV6_7] by phosphorylation.
* 111043261 [ERK] phosphorylates pnt.
* pnt induces expression of 111054967 [PROX1].
* gro/111044466 [GRO] represses expression of tll and 111049262 [HKB].
* cic represses expression of tll and 111049262 [HKB].
* 111062771 [ETV6_7]/111049514 [ETV6_7] represses expression of 111054967 [PROX1] and 111064561 [LZ].
* 111064561 [LZ] induces expression of 111054967 [PROX1].
* kek1 inhibits Egfr.
* 111053840 [TOR] activates Shc, dos and 120355810 [PTPN11]/111045887 [PTPN11].
* 120355810 [PTPN11]/111045887 [PTPN11] activates drk and dos.
* drk activates dos and Sos/111063372 [SOS].
* vap inhibits 111054979 [KRAS]/111057721 [KRAS].
* 111049499 [KRN] activates Egfr.
* sev activates drk, dos and 120355810 [PTPN11]/111045887 [PTPN11].
* 111044036 [RASA3]/120355775 [RASA3] inhibits 111054979 [KRAS]/111057721 [KRAS].
* mts dephosphorylates ksr and 120352284 [BRAF]/111060035 [BRAF].
* ksr binds 14-3-3zeta.
* cnk activates 120352284 [BRAF]/111060035 [BRAF].
* msk activates 111043261 [ERK].
* emb inhibits 111062771 [ETV6_7]/111049514 [ETV6_7].
* 111052499 [SIAH1] binds ebi.
* 111052499 [SIAH1] activates eff.
* eff inhibits 111045554 [TTK] by ubiquitination.
* 111045554 [TTK] represses expression of 111064561 [LZ].
* 111051595 [RREB1] inhibits the complex of 111054665 [JUN]/111060186 [JUN] + 111056256 [FOSLN].
* The complex of 111054665 [JUN]/111060186 [JUN] + 111056256 [FOSLN] induces expression of 111051496 [BMP4], chic and 111059558 [DUSP10].
* 111059558 [DUSP10] inhibits bsk/120348735 [JNK] by dephosphorylation.
* bsk/120348735 [JNK] phosphorylates 111054665 [JUN]/111060186 [JUN].
* bsk/120348735 [JNK] inhibits 111062771 [ETV6_7]/111049514 [ETV6_7] by phosphorylation.
* 111062771 [ETV6_7]/111049514 [ETV6_7] represses expression of 111051496 [BMP4], chic and 111059558 [DUSP10].
* 111054665 [JUN]/111060186 [JUN] binds 111056256 [FOSLN].
* raw inhibits the complex of 111054665 [JUN]/111060186 [JUN] + 111056256 [FOSLN].
* egr activates wgn.
* wgn activates Traf6.
* Traf6 binds 111053447 [MAP3K7].
* 111053447 [MAP3K7] phosphorylates 111046650 [MAP2K7] and Mkk4 group (Mkk4, 120348883 [MAP2K4], 120352873 [MAP2K4], 111059325 [MAP2K4]).
* Mkk4 group phosphorylates bsk/120348735 [JNK].
* 111046650 [MAP2K7] phosphorylates bsk/120348735 [JNK].
* Shark acts indirectly on 111054805 [TNIK].
* 111054805 [TNIK] phosphorylates 111049777 [MAP3K9] and 111053447 [MAP3K7].
* 111054805 [TNIK] binds Traf6.
* 111049777 [MAP3K9] phosphorylates 111046650 [MAP2K7].
* 111063596 [RAC1] group (111063596 [RAC1], 111053497 [RAC1], 111054765 [RAC1], 111054932 [RAC1], 111059485 [RAC1]) activates 111054805 [TNIK] and 111049777 [MAP3K9].
* alph inhibits 111049777 [MAP3K9] and 111053447 [MAP3K7] by dephosphorylation.
* 111049413 [STRN1_3_4] binds bsk/120348735 [JNK], 111046650 [MAP2K7], 111054665 [JUN]/111060186 [JUN] and 111056256 [FOSLN].
* 111054634 [CYLD]/111060347 [CYLD] activates Traf6.
* 111054910 [MAP3K7IP2] binds Traf6 and 111053447 [MAP3K7].
* Mekk1 phosphorylates lic.
* lic phosphorylates 111052110 [P38].
* 111052110 [P38] phosphorylates Atf-2 and Mef2.
* 111052110 [P38] indirectly induces expression of bi.
* Atf-2 induces expression of 120354282 [DUOX]/111058714 [DUOX].
* Mef2 induces expression of 120356137 [SOD2]/111058957 [SOD2].
* Ask1 phosphorylates lic.
* 111053447 [MAP3K7] phosphorylates lic.
* 111049777 [MAP3K9] phosphorylates lic.
* 111051496 [BMP4] activates tkv.
* tkv acts indirectly on 111052110 [P38].

Genes:
* 111049901: torso-like protein [K12377]
* tsl (111049904): torso-like protein isoform X1 [K12377]
* 111044098: uncharacterized protein LOC111044098 isoform X1 [K20228]
* 111053840: tyrosine-protein kinase receptor torso [K12378; EC 2.7.10.1]
* aos (111056787): uncharacterized protein LOC111056787 isoform X1 [K02104]
* 111055253: protein vein-like isoform X1 [K16690]
* 111049499: protein gurken-like isoform X2 [K16691]
* Egfr (111048742): epidermal growth factor receptor [K04361; EC 2.7.10.1]
* kek1 (111048288): leucine-rich repeat-containing protein 4 [K20230]
* sev (111056335): LOW QUALITY PROTEIN: proto-oncogene tyrosine-protein kinase ROS [K05088; EC 2.7.10.1]
* Shc (111050810): SHC-transforming protein 1 [K06279]
* drk (111044882): growth factor receptor-bound protein 2 [K04364]
* dos (111056543): protein daughter of sevenless [K20231]
* 120355810: tyrosine-protein phosphatase corkscrew-like [K07293; EC 3.1.3.48]
* 111045887: tyrosine-protein phosphatase corkscrew [K07293; EC 3.1.3.48]
* 111063372: uncharacterized protein LOC111063372 isoform X1 [K03099]
* Sos (111056735): protein son of sevenless isoform X1 [K03099]
* 111054979: GTPase HRas [K07827]
* 111057721: GTPase HRas-like [K07827]
* vap (111057429): ras GTPase-activating protein 1 isoform X1 [K04352]
* 111044036: GTPase-activating protein [K12380]
* 120355775: GTPase-activating protein-like [K12380]
* 120352284: raf homolog serine/threonine-protein kinase Raf-like [K04365; EC 2.7.11.1]
* 111060035: raf homolog serine/threonine-protein kinase Raf-like [K04365; EC 2.7.11.1]
* 14-3-3zeta (111053751): 14-3-3 protein zeta isoform X2 [K16197]
* mts (111057756): serine/threonine-protein phosphatase 2A catalytic subunit alpha isoform [K04382; EC 3.1.3.16]
* cnk (111050039): uncharacterized protein LOC111050039 isoform X1 [K17536]
* ksr (111062870): LOW QUALITY PROTEIN: kinase suppressor of Ras 2 [K18529; EC 2.7.11.1]
* 120353160: LOW QUALITY PROTEIN: dual specificity mitogen-activated protein kinase kinase dSOR1-like [K04368; EC 2.7.12.2]
* 111058821: dual specificity mitogen-activated protein kinase kinase dSOR1 isoform X1 [K04368; EC 2.7.12.2]
* 111043261: LOW QUALITY PROTEIN: mitogen-activated protein kinase 1 [K04371; EC 2.7.11.24]
* msk (111057269): importin-7 [K20223]
* cic (111051212): putative transcription factor capicua [K20225]
* tll (111060308): nuclear receptor subfamily 2 group E member 1-like [K08545]
* gro (111053289): protein groucho isoform X1 [K04497]
* 111044466: LOW QUALITY PROTEIN: transducin-like enhancer protein 4 [K04497]
* 111049262: zinc finger protein Xfin-like [K12379]
* pnt (111059182): ETS-like protein pointed isoform X1 [K02678]
* 111062771: ets DNA-binding protein pokkuri [K03211]
* 111049514: ets DNA-binding protein pokkuri isoform X1 [K03211]
* emb (111047279): exportin-1-like [K14290]
* 111045554: longitudinals lacking protein, isoforms H/M/V isoform X1 [K09237]
* 111052499: E3 ubiquitin-protein ligase sina [K04506; EC 2.3.2.27]
* ebi (111062015): F-box-like/WD repeat-containing protein TBL1XR1-B [K04508]
* eff (111046676): ubiquitin-conjugating enzyme E2-17 kDa [K06689; EC 2.3.2.23]
* 111064561: runt-related transcription factor 3-like isoform X1 [K20214]
* 111054967: homeobox protein prospero isoform X1 [K20211]
* egr (111054133): protein eiger [K16678]
* wgn (111054411): uncharacterized protein LOC111054411 isoform X1 [K16679]
* Src42A (111049448): tyrosine-protein kinase Src42A isoform X4 [K08892; EC 2.7.10.2]
* Src64B (111047541): tyrosine-protein kinase Src64B isoform X1 [K05704; EC 2.7.10.2]
* Btk29A (111056131): tyrosine-protein kinase Btk29A isoform X1 [K07364; EC 2.7.10.2]
* Shark (111053434): tyrosine-protein kinase Shark [K17512; EC 2.7.10.2]
* 111054805: serine/threonine-protein kinase mig-15 isoform X1 [K08840; EC 2.7.11.1]
* 111063596: ras-like GTP-binding protein RhoL [K04392]
* 111053497: ras-related protein Rac1 [K04392]
* 111054765: ras-related C3 botulinum toxin substrate 1 [K04392]
* 111054932: ras-like GTP-binding protein RhoL [K04392]
* 111059485: ras-like GTP-binding protein RhoL [K04392]
* Traf6 (111046887): TNF receptor-associated factor 6 [K03175; EC 2.3.2.27]
* 111054634: ubiquitin carboxyl-terminal hydrolase CYLD-like [K08601; EC 3.4.19.12]
* 111060347: ubiquitin carboxyl-terminal hydrolase CYLD isoform X1 [K08601; EC 3.4.19.12]
* 111054910: TGF-beta-activated kinase 1 and MAP3K7-binding protein 2 [K04404]
* 111049777: LOW QUALITY PROTEIN: uncharacterized protein LOC111049777 [K04417; EC 2.7.11.25]
* 111053447: mitogen-activated protein kinase kinase kinase 7 [K04427; EC 2.7.11.25]
* alph (111050845): protein phosphatase 1A isoform X1 [K04461; EC 3.1.3.16]
* 111046650: dual specificity mitogen-activated protein kinase kinase 7 isoform X1 [K04431; EC 2.7.12.2]
* 120348883: dual specificity mitogen-activated protein kinase kinase 4-like [K04430; EC 2.7.12.2]
* 120352873: dual specificity mitogen-activated protein kinase kinase 1-like [K04430; EC 2.7.12.2]
* Mkk4 (111046120): dual specificity mitogen-activated protein kinase kinase 4 [K04430; EC 2.7.12.2]
* 111059325: dual specificity mitogen-activated protein kinase kinase 4 [K04430; EC 2.7.12.2]
* 120348735: stress-activated protein kinase JNK-like [K04440; EC 2.7.11.24]
* bsk (111047064): stress-activated protein kinase JNK isoform X1 [K04440; EC 2.7.11.24]
* 111049413: striatin-3 isoform X1 [K17608]
* 111054665: transcription factor AP-1 [K04448]
* 111060186: transcription factor AP-1-like [K04448]
* 111056256: transcription factor kayak [K09031]
* 111051595: uncharacterized protein LOC111051595 [K20210]
* raw (111044525): uncharacterized protein LOC111044525 isoform X1 [K20235]
* 111051496: protein decapentaplegic [K04662]
* chic (111049006): profilin [K05759]
* 111059558: dual specificity protein phosphatase 10 isoform X1 [K20216; EC 3.1.3.16, 3.1.3.48]
* tkv (111054912): LOW QUALITY PROTEIN: bone morphogenetic protein receptor type-1B [K13578; EC 2.7.11.30]
* Mekk1 (111052698): mitogen-activated protein kinase kinase kinase 4 [K04428; EC 2.7.11.25]
* Ask1 (111046568): mitogen-activated protein kinase kinase kinase 15 isoform X1 [K04426; EC 2.7.11.25]
* lic (111053498): dual specificity mitogen-activated protein kinase kinase 6 [K04432; EC 2.7.12.2]
* 111052110: mitogen-activated protein kinase p38b isoform X1 [K04441; EC 2.7.11.24]
* Atf-2 (111051786): cyclic AMP-dependent transcription factor ATF-2-like isoform X1 [K04450]
* 120354282: dual oxidase-like [K13411; EC 1.6.3.1, 1.11.1.-]
* 111058714: LOW QUALITY PROTEIN: dual oxidase [K13411; EC 1.6.3.1, 1.11.1.-]
* bi (111045216): optomotor-blind protein isoform X1 [K10176]
* Mef2 (111047676): myocyte-specific enhancer factor 2 isoform X1 [K09260]
* 120356137: LOW QUALITY PROTEIN: superoxide dismutase [Mn], mitochondrial-like [K04564; EC 1.15.1.1]
* 111058957: superoxide dismutase [Mn], mitochondrial isoform X1 [K04564; EC 1.15.1.1]
